Pathway: Gap junction - Anser cygnoides (swan goose)
KEGG pathway acyg04540
Organism: Anser cygnoides (swan goose) (Eukaryotes > Animals > Birds > Anseriformes)
The steps and any description are KEGG's general ones. This genome's genes are matched to them by orthology.
Class: Cellular Processes > Cellular community - eukaryotes

Gap junctions contain intercellular channels that allow direct communication between the cytosolic compartments of adjacent cells. Each gap junction channel is formed by docking of two 'hemichannels', each containing six connexins, contributed by each neighboring cell. These channels permit the direct transfer of small molecules including ions, amino acids, nucleotides, second messengers and other metabolites between adjacent cells. Gap junctional communication is essential for many physiological events, including embryonic development, electrical coupling, metabolic transport, apoptosis, and tissue homeostasis. Communication through Gap Junction is sensitive to a variety of stimuli, including changes in the level of intracellular Ca2+, pH, transjunctional applied voltage and phosphorylation/dephosphorylation processes. This figure represents the possible activation routes of different protein kinases involved in Cx43 and Cx36 phosphorylation.

## Interactions and regulation (reference wiring, genes placed by orthology)
  Key: -> activation, -| inhibition, => induced expression, =| repressed expression, --- binding, -+- dissociation, ..> indirect effect, -/- lost interaction, ... state change.
  LPAR1/106046837 [LPAR1] is linked to 1-Acyl-sn-glycerol 3-phosphate (relation type not given)
  LPAR1/106046837 [LPAR1] -> GNAI1/GNAI2/GNAI3
  GNAI1/GNAI2/GNAI3 -> HRAS/KRAS/NRAS
  HRAS/KRAS/NRAS -> RAF1
  RAF1 -> MAP2K1/MAP2K2
  MAP2K1/MAP2K2 -> MAPK1
  MAPK1 -| GJA1/GJD2 (phosphorylation)
  GJA1/GJD2 --- GJA1/GJD2; TJP1
  GJA1 --- GJA1
  EGF group (EGF, PDGFA, PDGFB, PDGFC, PDGFD) -> EGFR/PDGFRA/PDGFRB
  EGFR/PDGFRA/PDGFRB -> GRB2; SRC
  GRB2 -> SOS1/SOS2
  SOS1/SOS2 -> HRAS/KRAS/NRAS
  SRC -> MAP3K2
  SRC ..> GJA1/GJD2
  MAP3K2 -> MAP2K5
  MAP2K5 -> MAPK7
  MAPK7 -| GJA1/GJD2 (phosphorylation)
  CSNK1D -> GJA1 (phosphorylation)
  GJA1 --- TUBA1B group (TUBA1B, 106030923 [TUBA], 106045884 [TUBA], 125181724 [TUBA]); TUBB6 group (TUBB6, TUBB4B, TUBB1, TUBB3, TUBB, 106043857 [TUBB], 106043858 [TUBB])
  ADRB1 is linked to L-Noradrenaline (relation type not given)
  ADRB1 -> GNAS
  GNAS -> ADCY1 group (ADCY1, ADCY2, ADCY3, ADCY5, ADCY6, ADCY7, ADCY8, ADCY9)
  ADCY1 group is linked to PRKACB via 3',5'-Cyclic AMP
  PRKACB ..> GJA1/GJD2
  CDK1 -| GJA1/GJD2 (phosphorylation)
  DRD1 is linked to Dopamine (relation type not given)
  DRD1 -> GNAS
  DRD2 is linked to Dopamine (relation type not given)
  DRD2 -> GNAI1/GNAI2/GNAI3
  GNAI1/GNAI2/GNAI3 -| ADCY1 group
  HTR2A/HTR2C/HTR2B is linked to Serotonin (relation type not given)
  HTR2A/HTR2C/HTR2B -> GNA11/125181580 [GNAQ]/136789577 [GNAQ]
  GNA11/125181580 [GNAQ]/136789577 [GNAQ] -> PLCB4/PLCB1/PLCB2
  PLCB4/PLCB1/PLCB2 is linked to PRKCA group (PRKCA, PRKCB, 136788601 [PRKCG], 136789396 [PRKCG]) via Diacylglycerol
  PLCB4/PLCB1/PLCB2 is linked to ITPR1/ITPR2/ITPR3 via D-myo-Inositol 1,4,5-trisphosphate
  PRKCA group ..> GJA1/GJD2
  ITPR1/ITPR2/ITPR3 is linked to PRKCA group via Calcium cation
  GRM1/GRM5 is linked to L-Glutamate (relation type not given)
  GRM1/GRM5 -> GNA11/125181580 [GNAQ]/136789577 [GNAQ]
  GUCY1A1 group (GUCY1A1, GUCY1A2, GUCY1B1, 106036260 [GUCY1B]) is linked to PRKG1/PRKG2/106049906 [PRKG2] via 3',5'-Cyclic GMP
  GUCY1A1 group is linked to Nitric oxide (relation type not given)
  PRKG1/PRKG2/106049906 [PRKG2] ..> GJA1/GJD2

## Genes
  CDK1 (106031512): cyclin-dependent kinase 1 [K02087; EC 2.7.11.22, 2.7.11.23]
  PRKCA (106034675): protein kinase C alpha type isoform X3 [K02677; EC 2.7.11.13]
  HRAS (106031749): GTPase HRas [K02833]
  SOS1 (106045585): son of sevenless homolog 1 isoform X1 [K03099]
  SOS2 (106049938): son of sevenless homolog 2 isoform X1 [K03099]
  ADRB1 (106031933): adrenergic receptor beta-1 [K04141]
  DRD1 (106042785): dopamine receptor D1 [K04144]
  DRD2 (106039846): dopamine receptor D2 [K04145]
  HTR2A (106035097): 5-hydroxytryptamine receptor 2 [K04157]
  HTR2C (106037442): 5-hydroxytryptamine receptor 2 [K04157]
  HTR2B (106044819): 5-hydroxytryptamine receptor 2 [K04157]
  LPAR1 (106043035): lysophosphatidic acid receptor 1 [K04289]
  106046837: lysophosphatidic acid receptor 1 [K04289]
  PRKACB (106034038): cAMP-dependent protein kinase catalytic subunit beta isoform X1 [K04345; EC 2.7.11.11]
  EGF (106038683): pro-epidermal growth factor isoform X1 [K04357]
  PDGFA (106033384): platelet-derived growth factor subunit A isoform X1 [K04359]
  EGFR (106046417): epidermal growth factor receptor isoform X2 [K04361; EC 2.7.10.1]
  PDGFRA (106030788): platelet-derived growth factor receptor alpha isoform X2 [K04363; EC 2.7.10.1]
  GRB2 (106034739): growth factor receptor-bound protein 2 [K04364]
  RAF1 (106040056): RAF proto-oncogene serine/threonine-protein kinase isoform X4 [K04366; EC 2.7.11.1]
  MAP2K1 (106043651): dual specificity mitogen-activated protein kinase kinase 1 isoform X2 [K04368; EC 2.7.12.2]
  MAP2K2 (106044951): dual specificity mitogen-activated protein kinase kinase 2 [K04369; EC 2.7.12.2]
  MAPK1 (106031260): mitogen-activated protein kinase 1 [K04371; EC 2.7.11.24]
  MAP3K2 (106045922): mitogen-activated protein kinase kinase kinase 2 isoform X1 [K04420; EC 2.7.11.25]
  MAP2K5 (106043660): dual specificity mitogen-activated protein kinase kinase 5 isoform X1 [K04463; EC 2.7.12.2]
  MAPK7 (106029394): mitogen-activated protein kinase 7 [K04464; EC 2.7.11.24]
  GRM1 (106034294): metabotropic glutamate receptor 1 isoform X1 [K04603]
  GRM5 (106034184): metabotropic glutamate receptor 5 [K04604]
  GNAI1 (106035549): guanine nucleotide-binding protein G(i) subunit alpha [K04630]
  GNAI2 (106042860): guanine nucleotide-binding protein G(i) subunit alpha [K04630]
  GNAI3 (106049766): guanine nucleotide-binding protein G(i) subunit alpha [K04630]
  GNAS (106042176): guanine nucleotide-binding protein G(s) subunit alpha [K04632]
  125181580: guanine nucleotide-binding protein G(q) subunit alpha-like isoform X1 [K04634]
  136789577: guanine nucleotide-binding protein G(q) subunit alpha-like isoform X1 [K04634]
  GNA11 (106049557): guanine nucleotide-binding protein subunit alpha-11 [K04635]
  ITPR1 (106036713): inositol 1,4,5-trisphosphate-gated calcium channel ITPR1 isoform X1 [K04958]
  ITPR2 (106038242): inositol 1,4,5-triphosphate receptor type 2 [K04959]
  ITPR3 (106046157): inositol 1,4,5-trisphosphate receptor type 3 isoform X2 [K04960]
  PDGFRB (106032823): platelet-derived growth factor receptor beta [K05089; EC 2.7.10.1]
  PDGFC (106032364): platelet-derived growth factor C [K05450]
  PDGFD (106034125): platelet-derived growth factor D isoform X1 [K05450]
  TJP1 (106033714): tight junction protein 1 [K05701]
  SRC (106040941): proto-oncogene tyrosine-protein kinase Src isoform X1 [K05704; EC 2.7.10.2]
  PLCB4 (106036606): 1-phosphatidylinositol 4,5-bisphosphate phosphodiesterase beta-4 isoform X1 [K05858; EC 3.1.4.11]
  PLCB1 (106036632): 1-phosphatidylinositol 4,5-bisphosphate phosphodiesterase beta-1 isoform X1 [K05858; EC 3.1.4.11]
  PLCB2 (106047056): 1-phosphatidylinositol 4,5-bisphosphate phosphodiesterase beta-2 isoform X1 [K05858; EC 3.1.4.11]
  GJA1 (106032463): gap junction alpha-1 protein [K07372]
  GJD2 (106031776): gap junction delta-2 protein [K07373]
  106030923: tubulin alpha-8 chain [K07374]
  106045884: tubulin alpha-1C chain [K07374]
  125181724: tubulin alpha-1A chain [K07374]
  TUBA1B (136788037): tubulin alpha-1B chain [K07374]
  TUBB6 (106034946): tubulin beta [K07375]
  TUBB4B (106037099): tubulin beta [K07375]
  TUBB1 (106042213): tubulin beta [K07375]
  106043857: tubulin beta [K07375]
  106043858: tubulin beta [K07375]
  TUBB3 (106046590): tubulin beta [K07375]
  TUBB (106049663): tubulin beta [K07375]
  PRKG1 (106030263): cGMP-dependent protein kinase 1 isoform X3 [K07376; EC 2.7.11.12]
  KRAS (106038277): GTPase KRas isoform X1 [K07827]
  NRAS (106041320): GTPase NRas [K07828]
  ADCY1 (106046455): adenylate cyclase type 1 [K08041; EC 4.6.1.1]
  ADCY2 (106036531): adenylate cyclase type 2 isoform X1 [K08042; EC 4.6.1.1]
  ADCY3 (106038094): adenylate cyclase type 3 isoform X1 [K08043; EC 4.6.1.1]
  ADCY5 (106029894): adenylate cyclase type 5 isoform X1 [K08045; EC 4.6.1.1]
  ADCY6 (125181599): adenylate cyclase type 6 [K08046; EC 4.6.1.1]
  ADCY7 (106039584): adenylate cyclase type 7 [K08047; EC 4.6.1.1]
  ADCY8 (106046364): adenylate cyclase type 8 isoform X1 [K08048; EC 4.6.1.1]
  ADCY9 (106033354): adenylate cyclase type 9 isoform X2 [K08049; EC 4.6.1.1]
  CSNK1D (106046769): casein kinase I isoform X1 [K08959; EC 2.7.11.1]
  GUCY1A1 (106032273): guanylate cyclase soluble subunit alpha-1 isoform X1 [K12318; EC 4.6.1.2]
  GUCY1A2 (106047549): guanylate cyclase soluble subunit alpha-2 [K12318; EC 4.6.1.2]
  GUCY1B1 (106032278): guanylate cyclase soluble subunit beta-1 [K12319; EC 4.6.1.2]
  106036260: guanylate cyclase soluble subunit beta-2-like isoform X1 [K12319; EC 4.6.1.2]
  PDGFB (106035929): platelet-derived growth factor subunit B [K17386]
  PRKG2 (106041906): cGMP-dependent protein kinase 2 isoform X1 [K19477; EC 2.7.11.12]
  106049906: cGMP-dependent protein kinase 1-like isoform X1 [K19477; EC 2.7.11.12]
  PRKCB (106046027): protein kinase C beta type isoform X1 [K19662; EC 2.7.11.13]
  136788601: LOW QUALITY PROTEIN: protein kinase C gamma type-like [K19663; EC 2.7.11.13]
  136789396: LOW QUALITY PROTEIN: protein kinase C gamma type-like [K19663; EC 2.7.11.13]
